A KEGG organism pathway
Organism: Pluralibacter gergoviae (Prokaryotes > Bacteria > Enterobacteria > Pluralibacter)
Projected from a reference pathway through KEGG orthologs, so not all of it need apply to this organism.

Reaction sequence 1
1) Betaine => N,N-Dimethylglycine. Betaine + NADH + H+ + Oxygen <=> N,N-Dimethylglycine + NAD+ + Formaldehyde + H2O (R13016, EC 1.14.13.251). Catalysed by glycine betaine monooxygenase A: LG71_22360; glycine betaine monooxygenase B: LG71_22350.
2) N,N-Dimethylglycine => Sarcosine. N,N-Dimethylglycine + 2 Oxidized ferredoxin + H2O <=> Sarcosine + Formaldehyde + 2 Reduced ferredoxin + 2 H+ (R13028, EC 1.5.7.3). Catalysed by N,N-dimethylglycine/sarcosine dehydrogenase: LG71_22415; N,N-dimethylglycine/sarcosine dehydrogenase ferredoxin subunit: LG71_26595; N,N-dimethylglycine/sarcosine catabolism electron transfer flavoprotein subunit alpha: LG71_22405; N,N-dimethylglycine/sarcosine catabolism electron transfer flavoprotein subunit beta: LG71_22400.
3) Sarcosine => Glycine. Sarcosine + H2O + Oxygen <=> Glycine + Formaldehyde + Hydrogen peroxide (R00610, EC 1.5.3.1). Catalysed by sarcosine oxidase, subunit alpha: LG71_22500; sarcosine oxidase, subunit beta: LG71_22490; sarcosine oxidase, subunit delta: LG71_22495; sarcosine oxidase, subunit gamma: LG71_22505. Alternatively: Sarcosine + Tetrahydrofolate + Oxygen <=> Glycine + 5,10-Methylenetetrahydrofolate + Hydrogen peroxide (R12967, EC 1.5.3.24). Catalysed by sarcosine oxidase, subunit alpha: LG71_22500; sarcosine oxidase, subunit beta: LG71_22490; sarcosine oxidase, subunit delta: LG71_22495; sarcosine oxidase, subunit gamma: LG71_22505. Alternatively: Sarcosine + 2 Oxidized ferredoxin + H2O <=> Glycine + Formaldehyde + 2 Reduced ferredoxin + 2 H+ (R13029, EC 1.5.7.3). Catalysed by N,N-dimethylglycine/sarcosine dehydrogenase: LG71_22415; N,N-dimethylglycine/sarcosine dehydrogenase ferredoxin subunit: LG71_26595; N,N-dimethylglycine/sarcosine catabolism electron transfer flavoprotein subunit alpha: LG71_22405; N,N-dimethylglycine/sarcosine catabolism electron transfer flavoprotein subunit beta: LG71_22400.
4) Glycine <=> L-Serine. 5,10-Methylenetetrahydrofolate + Glycine + H2O <=> Tetrahydrofolate + L-Serine (R00945, EC 2.1.2.1). Catalysed by glycine hydroxymethyltransferase: LG71_10825, glyA (LG71_22485).
5) L-Serine => Pyruvate. L-Serine <=> Pyruvate + Ammonia (R00220, EC 4.3.1.17, 4.3.1.19). Catalysed by L-serine dehydratase: LG71_09355, LG71_14695, LG71_22480; threonine dehydratase: LG71_04855.

Reaction sequence 2
1) L-Aspartate => 4-Phospho-L-aspartate. ATP + L-Aspartate <=> ADP + 4-Phospho-L-aspartate (R00480, EC 2.7.2.4). Catalysed by aspartate kinase: LG71_05385; bifunctional aspartokinase / homoserine dehydrogenase 1: thrA (LG71_24985); bifunctional aspartokinase / homoserine dehydrogenase 2: metL (LG71_04700).
2) 4-Phospho-L-aspartate => L-Aspartate 4-semialdehyde. L-Aspartate 4-semialdehyde + Orthophosphate + NADP+ <=> 4-Phospho-L-aspartate + NADPH + H+ (R02291, EC 1.2.1.11). Catalysed by aspartate-semialdehyde dehydrogenase: LG71_01565.
3) L-Aspartate 4-semialdehyde <=> L-Homoserine. L-Homoserine + NAD+ <=> L-Aspartate 4-semialdehyde + NADH + H+ (R01773, EC 1.1.1.3). Catalysed by bifunctional aspartokinase / homoserine dehydrogenase 1: thrA; bifunctional aspartokinase / homoserine dehydrogenase 2: metL. Alternatively: L-Homoserine + NADP+ <=> L-Aspartate 4-semialdehyde + NADPH + H+ (R01775, EC 1.1.1.3). Catalysed by bifunctional aspartokinase / homoserine dehydrogenase 1: thrA; bifunctional aspartokinase / homoserine dehydrogenase 2: metL.
4) L-Homoserine => O-Phospho-L-homoserine. ATP + L-Homoserine <=> ADP + O-Phospho-L-homoserine (R01771, EC 2.7.1.39). Catalysed by homoserine kinase: LG71_24980.
5) O-Phospho-L-homoserine => L-Threonine. O-Phospho-L-homoserine + H2O <=> L-Threonine + Orthophosphate (R01466, EC 4.2.3.1). Catalysed by threonine synthase: LG71_24975.

Reaction sequence 3
1) 3-Phospho-D-glycerate <=> 3-Phosphonooxypyruvate. 3-Phospho-D-glycerate + NAD+ <=> 3-Phosphonooxypyruvate + NADH + H+ (R01513, EC 1.1.1.95). Catalysed by D-3-phosphoglycerate dehydrogenase / 2-oxoglutarate reductase: LG71_08740, LG71_17065, LG71_23670.
2) 3-Phosphonooxypyruvate <=> O-Phospho-L-serine. O-Phospho-L-serine + 2-Oxoglutarate <=> 3-Phosphonooxypyruvate + L-Glutamate (R04173, EC 2.6.1.52). Catalysed by phosphoserine aminotransferase: LG71_20000.
3) O-Phospho-L-serine => L-Serine. O-Phospho-L-serine + H2O <=> L-Serine + Orthophosphate (R00582, EC 3.1.3.3). Catalysed by phosphoserine phosphatase: serB (LG71_25045).

Reaction sequence 4
1) Choline => Betaine aldehyde. Choline + Acceptor <=> Betaine aldehyde + Reduced acceptor (R01025, EC 1.1.99.1). Catalysed by choline dehydrogenase: LG71_22060.
2) Betaine aldehyde => Betaine. Betaine aldehyde + NAD+ + H2O <=> Betaine + NADH + 2 H+ (R02565, EC 1.2.1.8). Catalysed by betaine-aldehyde dehydrogenase: LG71_22055. Alternatively: Betaine aldehyde + NADP+ + H2O <=> Betaine + NADPH + 2 H+ (R02566, EC 1.2.1.8). Catalysed by betaine-aldehyde dehydrogenase: LG71_22055.

Reaction sequence 5
1) Glycine + Lipoylprotein <=> [Protein]-S8-aminomethyldihydrolipoyllysine + CO2 (R03425, EC 1.4.4.2). Catalysed by glycine cleavage system P protein (glycine dehydrogenase): LG71_08785.
2) [Protein]-S8-aminomethyldihydrolipoyllysine + Tetrahydrofolate <=> Dihydrolipoylprotein + 5,10-Methylenetetrahydrofolate + Ammonia (R04125, EC 2.1.2.10). Catalysed by glycine cleavage system T protein (aminomethyltransferase): gcvT (LG71_08775).
3) Dihydrolipoylprotein => Lipoylprotein. Dihydrolipoylprotein + NAD+ <=> Lipoylprotein + NADH + H+ (R03815, EC 1.8.1.4). Catalysed by dihydrolipoyl dehydrogenase: LG71_24490.
4) From the substrate of step 2: Glycine + Tetrahydrofolate => Ammonia + 5,10-Methylenetetrahydrofolate. Glycine + Tetrahydrofolate + NAD+ <=> 5,10-Methylenetetrahydrofolate + Ammonia + CO2 + NADH + H+ (R01221, EC 1.4.1.27). Catalysed by glycine cleavage system P protein (glycine dehydrogenase): LG71_08785; dihydrolipoyl dehydrogenase: LG71_24490; glycine cleavage system T protein (aminomethyltransferase): gcvT; glycine cleavage system H protein: LG71_08780.

Further reactions
  L-Threonine <=> Glycine. L-Threonine <=> Glycine + Acetaldehyde (R00751, EC 4.1.2.48). Catalysed by threonine aldolase: LG71_20195.
  Glycine <=> L-2-Amino-3-oxobutanoic acid. Acetyl-CoA + Glycine <=> CoA + L-2-Amino-3-oxobutanoic acid (R00371, EC 2.3.1.29). Catalysed by glycine C-acetyltransferase: LG71_03235.
  Aminoacetone => Methylglyoxal. Aminoacetone + H2O + Oxygen <=> Methylglyoxal + Ammonia + Hydrogen peroxide (R02529, EC 1.4.3.21). Catalysed by primary-amine oxidase: tynA (LG71_17870).
  Glycine <=> L-Allothreonine. L-Allothreonine <=> Glycine + Acetaldehyde (R06171, EC 4.1.2.48). Catalysed by threonine aldolase: LG71_20195.
  L-Allothreonine => L-2-Amino-3-oxobutanoic acid. L-Allothreonine + NADP+ <=> L-2-Amino-3-oxobutanoic acid + NADPH + H+ (R10851, EC 1.1.1.381). Catalysed by 3-hydroxy acid dehydrogenase / malonic semialdehyde reductase: LG71_16615.
  L-Threonine => 2-Oxobutanoate. L-Threonine <=> 2-Oxobutanoate + Ammonia (R00996, EC 4.3.1.19). Catalysed by threonine dehydratase: LG71_04855.
  L-Threonine => L-2-Amino-3-oxobutanoic acid. L-Threonine + NAD+ <=> L-2-Amino-3-oxobutanoic acid + NADH + H+ (R01465, EC 1.1.1.103). Catalysed by threonine 3-dehydrogenase: tdh (LG71_03240).
  L-Serine <=> D-Serine (R00589, EC 5.1.1.10). Catalysed by amino-acid racemase: LG71_09075.
  L-Serine => Phosphatidylserine. CDP-diacylglycerol + L-Serine <=> CMP + Phosphatidylserine (R01800, EC 2.7.8.8). Catalysed by CDP-diacylglycerol---serine O-phosphatidyltransferase: pssA (LG71_10630).
  L-Serine => L-Tryptophan. L-Serine + Indoleglycerol phosphate <=> L-Tryptophan + D-Glyceraldehyde 3-phosphate + H2O (R02722, EC 4.2.1.20). Catalysed by tryptophan synthase alpha chain: LG71_18300; tryptophan synthase beta chain: LG71_18295.
  D-Glycerate <=> Hydroxypyruvate. D-Glycerate + NAD+ <=> Hydroxypyruvate + NADH + H+ (R01388, EC 1.1.1.81). Catalysed by glyoxylate/hydroxypyruvate/2-ketogluconate reductase: LG71_02015; glyoxylate/hydroxypyruvate reductase: LG71_05195, ghrA (LG71_19155).
  D-Glycerate <=> Hydroxypyruvate. D-Glycerate + NADP+ <=> Hydroxypyruvate + NADPH + H+ (R01392, EC 1.1.1.79, 1.1.1.81). Catalysed by glyoxylate/hydroxypyruvate/2-ketogluconate reductase: LG71_02015; glyoxylate/hydroxypyruvate reductase: LG71_05195, ghrA.
  D-Glycerate => 2-Phospho-D-glycerate. D-Glycerate + ATP <=> 2-Phospho-D-glycerate + ADP (R08572, EC 2.7.1.165). Catalysed by glycerate 2-kinase: LG71_11155.
  2-Phospho-D-glycerate <=> 3-Phospho-D-glycerate (R01518, EC 5.4.2.11, 5.4.2.12). Catalysed by 2,3-bisphosphoglycerate-dependent phosphoglycerate mutase: gpmA (LG71_21115); 2,3-bisphosphoglycerate-independent phosphoglycerate mutase: LG71_02285; 2,3-bisphosphoglycerate-dependent phosphoglycerate mutase: LG71_25010.

Compounds on the reference map, across all species
CO2; Ammonia; Pyruvate; Glycine; Glyoxylate; L-Aspartate; L-Serine; L-Tryptophan; L-Cysteine; Tetrahydrofolate; 2-Oxobutanoate; Choline; 5,10-Methylenetetrahydrofolate; Hydroxypyruvate; L-Threonine; 3-Phospho-D-glycerate; Sarcosine; D-Glycerate; L-Homoserine; Creatine; 5-Aminolevulinate; L-Aspartate 4-semialdehyde; Methylglyoxal; Betaine aldehyde; Guanidinoacetate; 2-Phospho-D-glycerate; Betaine; D-Serine; 1,3-Diaminopropane; O-Phospho-L-serine; N,N-Dimethylglycine; O-Phospho-L-homoserine; [Protein]-S8-aminomethyldihydrolipoyllysine; Aminoacetone; Lipoylprotein; L-Cystathionine; Phosphatidylserine; Dihydrolipoylprotein; 4-Phospho-L-aspartate; (R)-1-Aminopropan-2-ol; 3-Phosphonooxypyruvate; L-2,4-Diaminobutanoate; L-2-Amino-3-oxobutanoic acid; L-Allothreonine; Ectoine; N(gamma)-Acetyldiaminobutyrate; 5-Hydroxyectoine; N(alpha)-Acetyl-L-2,4-diaminobutyrate

The pathway described above: Glycine, serine and threonine metabolism - Pluralibacter gergoviae
KEGG pathway pge00260
Class: Metabolism > Amino acid metabolism

Serine is derived from 3-phospho-D-glycerate, an intermediate of glycolysis, and glycine is derived from serine. Threonine is an essential amino acid, which animals cannot synthesize. In bacteria and plants, threonine is derived from aspartate.

Modules complete in this genome
  Serine biosynthesis, glycerate-3P => serine (M00020)
  Threonine biosynthesis, aspartate => homoserine => threonine (M00018)
  Betaine biosynthesis, choline => betaine (M00555)
  Glycine cleavage system (M00621)
  Betaine degradation, bacteria, betaine => pyruvate (M00975)

Related pathways
  Glycolysis / Gluconeogenesis; Citrate cycle (TCA cycle); Purine metabolism; Alanine, aspartate and glutamate metabolism; Cysteine and methionine metabolism; Valine, leucine and isoleucine biosynthesis; Lysine biosynthesis; Arginine and proline metabolism; Cyanoamino acid metabolism; D-Amino acid metabolism; Glycerophospholipid metabolism; Sphingolipid metabolism; Pyruvate metabolism; Glyoxylate and dicarboxylate metabolism; Propanoate metabolism; Methane metabolism; Porphyrin metabolism; Sulfur metabolism
